# Lysine degradation - Limosilactobacillus allomucosae
KEGG pathway lalo00310
Organism: Limosilactobacillus allomucosae (Prokaryotes > Bacteria > Bacilli > Limosilactobacillus)
Genes are placed on KEGG's reference pathway by orthology. The organism may not use every step.
Only part of this genome's gene assignments is listed here.
Class: Metabolism > Amino acid metabolism

[Reactions]
  Enzyme N6-(dihydrolipoyl)lysine => Enzyme N6-(lipoyl)lysine. Enzyme N6-(dihydrolipoyl)lysine + NAD+ <=> Enzyme N6-(lipoyl)lysine + NADH + H+ (R07618, EC 1.8.1.4). Catalysed by dihydrolipoyl dehydrogenase: lpdA (ABC765_06070).
